# ECM-receptor interaction - Egretta garzetta (little egret)
KEGG pathway egz04512
Organism: Egretta garzetta (little egret) (Eukaryotes > Animals > Birds > other Neoaves)
Projected from a reference pathway through KEGG orthologs, so not all of it need apply to this organism.
Only part of this genome's gene assignments is listed here.
Class: Environmental Information Processing > Signaling molecules and interaction

Interactions and regulation (reference wiring, genes placed by orthology)
Key: -> activation, -| inhibition, => induced expression, =| repressed expression, --- binding, -+- dissociation, ..> indirect effect, -/- lost interaction, ... state change.
COL1A2 group (COL1A2, COL4A4, COL4A3, COL4A2, COL4A1, COL4A6, COL4A5, COL6A1, COL6A2, COL6A3, COL9A2, COL9A1, COL9A3, 104131410 [COL1A], 104126835 [COL2A], 104127527 [COL6A]) -> the complex of ITGB1 + ITGA1
LAMC1 group (LAMC1, LAMB1, LAMA1, LAMA2, LAMA5, LAMA3, LAMA4, LAMB2, LAMB3, LAMB4, LAMC2, LAMC3) -> the complex of ITGB1 + ITGA1
COL1A2 group -> the complex of ITGA2 + ITGB1
LAMC1 group -> the complex of ITGA2 + ITGB1
FN1 -> the complex of ITGA8 + ITGB1
VTN -> the complex of ITGA8 + ITGB1
TNC/TNN/TNR -> the complex of ITGA8 + ITGB1
the complex of NPNT + FREM1/FREM2 + FRAS1 -> the complex of ITGA8 + ITGB1
VTN -> the complex of ITGAV + ITGB3
FN1 -> the complex of ITGAV + ITGB3
VWF -> the complex of ITGAV + ITGB3
SPP1 -> the complex of ITGAV + ITGB3
IBSP -> the complex of ITGAV + ITGB3
104127338 [DMP1] -> the complex of ITGAV + ITGB3
MEPE -> the complex of ITGAV + ITGB3
COL1A2 group -> CD44
CD44 is linked to Hyaluronic acid via Hyaluronic acid
FN1 -> CD44
LAMC1 group -> CD44
COL1A2 group -> SDC1/SDC4
FN1 -> SDC1/SDC4
CHAD -> the complex of ITGA2 + ITGB1
LAMC1 group -> ITGB1
RELN -> ITGB1
THBS1 group (THBS1, THBS4, THBS2, COMP, THBS3) -> ITGB1
COL1A2 group -> ITGB1
TNC/TNN/TNR -> the complex of ITGA9 + ITGB1
SPP1 -> the complex of ITGA9 + ITGB1
COL1A2 group -> the complex of ITGA9 + ITGB1
LAMC1 group -> the complex of ITGA9 + ITGB1
TNC/TNN/TNR -> the complex of ITGAV + ITGB3
THBS1 group -> the complex of ITGAV + ITGB3
VTN -> the complex of 104132293 [ITGA2B] + ITGB3
FN1 -> the complex of 104132293 [ITGA2B] + ITGB3
VWF -> the complex of 104132293 [ITGA2B] + ITGB3
THBS1 group -> the complex of 104132293 [ITGA2B] + ITGB3
THBS1 group -> SDC1/SDC4
TNC/TNN/TNR -> SDC1/SDC4
LAMC1 group -> SV2B/SV2C/SV2A
FN1 -> ITGB1
FN1 -> the complex of ITGA4 + ITGB1
SPP1 -> the complex of ITGA4 + ITGB1
COL1A2 group -> the complex of 104133359 [ITGA10] + ITGB1
COL1A2 group -> the complex of ITGA11 + ITGB1
FN1 -> the complex of ITGAV + ITGB1
VTN -> the complex of ITGAV + ITGB5
IBSP -> the complex of ITGAV + ITGB5
SPP1 -> the complex of ITGAV + ITGB5
FN1 -> the complex of ITGB6 + ITGAV
THBS1 group -> CD36
VWF -> the complex of GP9 + GP1BB + GP1BA + GP5
FN1 -> ITGB1
LAMC1 group -> the complex of ITGA6 + ITGB1
SPP1 -> the complex of ITGAV + ITGB1
VTN -> the complex of ITGAV + ITGB1
TNC/TNN/TNR -> the complex of ITGB6 + ITGAV
COL1A2 group -> the complex of ITGB8 + ITGAV
FN1 -> the complex of ITGB8 + ITGAV
LAMC1 group -> the complex of ITGB8 + ITGAV
LAMC1 group -> DAG1
AGRN -> DAG1
THBS1 group -> CD47
LAMC1 group -> ITGB1
FN1 -> ITGA4
VTN -> the complex of ITGB8 + ITGAV
LAMC1 group -> the complex of ITGB4 + ITGA6
HMMR is linked to Hyaluronic acid via Hyaluronic acid

Genes
VWF (104124217): von Willebrand factor [K03900]
THBS4 (104124903): thrombospondin-4 [K04659]
THBS2 (104128875): thrombospondin-2 [K04659]
COMP (104129782): cartilage oligomeric matrix protein isoform X1 [K04659]
THBS3 (104134863): thrombospondin-3 [K04659]
LAMC1 (104129720): laminin, gamma 1 [K05635]
LAMB1 (104123792): laminin, beta 1 [K05636]
LAMA1 (104127771): laminin, alpha 1/2 [K05637]
LAMA2 (104131156): laminin, alpha 1/2 [K05637]
FN1 (104124152): fibronectin [K05717]
ITGB1 (104133604): integrin beta-1 [K05719]
COL1A2 (104129008): collagen type I alpha [K06236]
104131410: collagen type I alpha [K06236]
COL4A4 (104127064): collagen type IV alpha [K06237]
COL4A3 (104127065): collagen type IV alpha [K06237]
COL4A2 (104132467): collagen type IV alpha [K06237]
COL4A1 (104132468): collagen type IV alpha [K06237]
COL4A6 (104133137): collagen type IV alpha [K06237]
COL4A5 (104133297): collagen type IV alpha [K06237]
COL6A1 (104122533): collagen type VI alpha [K06238]
COL6A2 (104122541): collagen type VI alpha [K06238]
COL6A3 (104123243): collagen type VI alpha [K06238]
104127527: collagen type VI alpha [K06238]
LAMA5 (104130661): laminin, alpha 3/5 [K06240]
LAMA3 (104134156): laminin, alpha 3/5 [K06240]
LAMA4 (104131982): laminin, alpha 4 [K06241]
LAMB2 (104134764): laminin, beta 2 [K06243]
LAMB3 (104126830): laminin, beta 3 [K06244]
LAMB4 (118452004): laminin, beta 4 [K06245]
LAMC2 (104129707): laminin, gamma 2 [K06246]
LAMC3 (104129836): laminin, gamma 3 [K06247]
CHAD (104125414): chondroadherin [K06248]
RELN (104128581): reelin [K06249; EC 3.4.21.-]
SPP1 (104127329): osteopontin [K06250]
VTN (104131937): vitronectin [K06251]
TNC (104122734): tenascin [K06252]
TNN (104129715): tenascin [K06252]
TNR (104129724): tenascin [K06252]
IBSP (104127339): integrin binding sialoprotein [K06253]
AGRN (104133391): agrin [K06254]
CD44 (104134041): CD44 antigen [K06256]
SDC1 (104129592): syndecan-1 [K06257]
SV2B (104122882): MFS transporter, VNT family, synaptic vesicle glycoprotein 2 [K06258]
SV2C (104124864): MFS transporter, VNT family, synaptic vesicle glycoprotein 2 [K06258]
SV2A (104130472): MFS transporter, VNT family, synaptic vesicle glycoprotein 2 [K06258]
CD36 (104132376): platelet glycoprotein 4 isoform X1 [K06259]
GP5 (104127089): platelet glycoprotein V [K06260]
GP1BA (104126325): LOW QUALITY PROTEIN: platelet glycoprotein Ib alpha chain [K06261]
GP1BB (104127205): LOW QUALITY PROTEIN: platelet glycoprotein Ib beta chain [K06262]
GP9 (104124304): platelet glycoprotein IX [K06263]
DAG1 (104132444): dystroglycan 1 [K06265]
CD47 (104129289): leukocyte surface antigen CD47 [K06266]
HMMR (104133611): LOW QUALITY PROTEIN: hyaluronan mediated motility receptor [K06267]
104132293: integrin alpha-IIb-like [K06476]
ITGA1 (104131630): integrin alpha-1 [K06480]
ITGA2 (104131629): integrin alpha-2 [K06481]
ITGA4 (104132712): LOW QUALITY PROTEIN: integrin alpha-4 [K06483]
ITGA6 (104128056): integrin alpha-6 [K06485]
ITGAV (104130500): integrin alpha-V [K06487]
ITGB3 (104134605): integrin beta-3 [K06493]
ITGB4 (104125393): integrin beta-4 [K06525]
ITGA8 (104128416): integrin alpha 8 [K06584]
ITGA9 (104129626): integrin alpha 9 [K06585]
104133359: integrin alpha 10 [K06586]
ITGA11 (104128391): integrin alpha 11 [K06587]
ITGB5 (104128131): integrin beta-5 [K06588]
ITGB6 (104128819): integrin beta 6 [K06589]
ITGB8 (104126160): integrin beta 8 [K06591]
NPNT (104126690): nephronectin [K06824]
COL9A2 (104122801): collagen alpha-2(IX) chain [K08131]
COL9A1 (104127401): collagen alpha-1(IX) chain [K08131]
COL9A3 (104130653): collagen alpha-3(IX) chain [K08131]
SDC4 (104124950): syndecan-4 [K16338]
THBS1 (104122092): thrombospondin-1 [K16857]
104126835: collagen type II alpha [K19719]
104127338: dentin matrix acidic phosphoprotein 1 [K23328]
FRAS1 (104128689): extracelluar matrix protein FRAS1 [K23379]
FREM1 (104127382): FRAS1-related extracelluar matrix protein 1/2 [K23380]
FREM2 (104131283): FRAS1-related extracelluar matrix protein 1/2 [K23380]
MEPE (104127340): matrix extracellular phosphoglycoprotein [K26442]
